Oxidative Phosphorylation in Campylobacter mucosalis DSM 21682
Subsystem of EMBL GEMs Campylobacter mucosalis DSM 21682, a genome-scale metabolic model of Campylobacter mucosalis DSM 21682. It holds 12 reactions and 6 genes.
The model file names no subsystems; reactions are grouped by the subsystem or pathway that their identifiers have in BiGG, VMH, KEGG or MetaCyc, so a group may be only a fragment of its pathway.

- 2 H+ [cytosol] + 0.5 O2 [cytosol] + Ubiquinol-8 [cytosol] => H2O [cytosol] + Ubiquinone-8 [cytosol] + 2 H+ [extracellular space]. Cytochrome oxidase bd (ubiquinol-8: 2 protons), encoded by WP_034967021.1 and WP_034967024.1.
- 2 H+ [cytosol] + 0.5 O2 [cytosol] + Ubiquinol-8 [cytosol] => H2O [cytosol] + Ubiquinone-8 [cytosol] + 2 H+ [periplasm]. Cytochrome oxidase bd (ubiquinol-8: 2 protons) (periplasm), encoded by WP_034967021.1 and WP_034967024.1.
- Formate [cytosol] + 3 H+ [cytosol] + Ubiquinone-8 [cytosol] => CO2 [cytosol] + Ubiquinol-8 [cytosol] + 2 H+ [extracellular space]. Formate dehydrogenase (quinone-8: 2 protons) (EC 1.2.2.1), encoded by WP_082198621.1.
- H+ + NADPH + Ubiquinone-8 => NADP+ + Ubiquinol-8 in the cytosol. NADPH Quinone Reductase (Ubiquinone-8), encoded by WP_034969760.1.
- H+ + NADPH + Oxidized thioredoxin => NADP+ + Reduced thioredoxin in the cytosol. Thioredoxin reductase (NADPH) (EC 1.8.1.9), no gene assigned.
- 2 H+ [cytosol] + Menaquinol 8 [cytosol] + 0.5 O2 [cytosol] => H2O [cytosol] + Menaquinone 8 [cytosol] + 2 H+ [periplasm]. Cytochrome oxidase bd (menaquinol-8: 2 protons) (periplasm), encoded by WP_034967021.1 and WP_034967024.1.
- H+ + Menaquinone 8 + NADPH => Menaquinol 8 + NADP+ in the cytosol. NADPH Quinone Reductase (Menaquinone-8), encoded by WP_034969760.1.
- Menaquinol 8 [cytosol] + Dimethyl sulfoxide [extracellular space] => Menaquinone 8 [cytosol] + Dimethyl sulfide [extracellular space] + H2O [extracellular space]. Dimethyl sulfoxide reductase (Menaquinol 8), encoded by WP_034969042.1 and WP_034970570.1.
- Menaquinol 8 [cytosol] + H+ [extracellular space] + Trimethylamine N-oxide [extracellular space] => Menaquinone 8 [cytosol] + H2O [extracellular space] + Trimethylamine [extracellular space]. Trimethylamine N-oxide reductase (menaquinol 8), encoded by WP_034969042.1 and WP_034970570.1.
- 2-Demethylmenaquinol 8 [cytosol] + Dimethyl sulfoxide [extracellular space] => 2-Demethylmenaquinone 8 [cytosol] + Dimethyl sulfide [extracellular space] + H2O [extracellular space]. Dimethyl sulfoxide reductase (Demethylmenaquinol 8), encoded by WP_034969042.1 and WP_034970570.1.
- 2-Demethylmenaquinone 8 + H+ + NADPH => 2-Demethylmenaquinol 8 + NADP+ in the cytosol. NADPH Quinone Reductase (2-Demethylmenaquinone-8), encoded by WP_034969760.1.
- 2-Demethylmenaquinol 8 [cytosol] + H+ [extracellular space] + Trimethylamine N-oxide [extracellular space] => 2-Demethylmenaquinone 8 [cytosol] + H2O [extracellular space] + Trimethylamine [extracellular space]. Trimethylamine N-oxide reductase (demethylmenaquinol 8), encoded by WP_034969042.1 and WP_034970570.1.

Genes: WP_034967021.1, WP_034967024.1, WP_034969042.1, WP_034970570.1, WP_082198621.1, WP_034969760.1